EMBL GEMs Jonesia quinghaiensis DSM 15701: TCA cycle
Organism: Jonesia quinghaiensis DSM 15701
3 reactions and 4 genes.
The model file names no subsystems; reactions are grouped by the subsystem or pathway that their identifiers have in BiGG, VMH, KEGG or MetaCyc, so a group may be only a fragment of its pathway.

reaction | equation | compartment | EC | gene rule | PMID
PC: Pyruvate carboxylase | ATP + Bicarbonate + Pyruvate -> ADP + H+ + Oxaloacetate + Phosphate | cytosol | 6.4.1.1 | WP_029069690.1 or WP_029069782.1 | -
PDHcr: Pyruvate dehydrogenase (dihydrolipoamide dehydrogenase) reversible | NAD+ + Dihydrolipoamide -> H+ + NADH + Lipoamide | cytosol | 1.8.1.4 | WP_029067947.1 and WP_029068640.1 | -
AKGDa: Oxoglutarate dehydrogenase (lipoamide) | 2-Oxoglutarate + H+ + Lipoamide <-> CO2 + S Succinyldihydrolipoamide | cytosol | 1.2.4.2 | - | -

Genes: WP_029069690.1, WP_029069782.1, WP_029067947.1, WP_029068640.1